Organism: Anaerotalea alkaliphila. Proteins placed by automatic annotation (unreviewed entries).

Sub-pathway: L-valine from pyruvate
Step 1 of 4: acetolactate synthase (EC 2.2.1.6). Genes: ilvB (GXN74_07485, A0A7X5HW70), ilvN (GXN74_07635, A0A7X5HW92), ilvB (GXN74_07660, A0A7X5KM64)
  2 pyruvate + H(+) = (2S)-2-acetolactate + CO2 [RHEA:25249]
Step 2 of 4: ketol-acid reductoisomerase (NADP(+)) (EC 1.1.1.86); ketol-acid reductoisomerase [NAD(P)(+)] (EC 1.1.1.383). Genes: ilvC (GXN74_07640, A0A7X5HVV8)
  (2R)-2,3-dihydroxy-3-methylbutanoate + NADP(+) = (2S)-2-acetolactate + NADPH + H(+) [RHEA:22068]
  (2R,3R)-2,3-dihydroxy-3-methylpentanoate + NADP(+) = (S)-2-ethyl-2-hydroxy-3-oxobutanoate + NADPH + H(+) [RHEA:13493]
Step 3 of 4: dihydroxy-acid dehydratase (EC 4.2.1.9). Genes: ilvD (GXN74_07655, A0A7X5HVW6)
  (2R)-2,3-dihydroxy-3-methylbutanoate = 3-methyl-2-oxobutanoate + H2O [RHEA:24809]
  (2R,3R)-2,3-dihydroxy-3-methylpentanoate = (S)-3-methyl-2-oxopentanoate + H2O [RHEA:27694]
Step 4 of 4: branched-chain-amino-acid transaminase (EC 2.6.1.42). Genes: GXN74_09600 (A0A7X5HWK3)
  L-valine + 2-oxoglutarate = 3-methyl-2-oxobutanoate + L-glutamate [RHEA:24813]
  L-leucine + 2-oxoglutarate = 4-methyl-2-oxopentanoate + L-glutamate [RHEA:18321]
  L-isoleucine + 2-oxoglutarate = (S)-3-methyl-2-oxopentanoate + L-glutamate [RHEA:24801]

Pathway: L-valine biosynthesis (amino-acid biosynthesis) in Anaerotalea alkaliphila.
